Non-phosphorylated Entner-Doudoroff pathway in Pseudalkalibacillus hwajinpoensis KcN21-2

Genome GCF_020524205.2 (Bacilli); 6 of 11 orthologous groups present.

- Gdh, Glucose 1-dehydrogenase (COG1063; EC 1.1.1.47): LC071_RS06625 (WP_226614976.1, 377 aa), LC071_RS13395 (WP_226616895.1, 405 aa), LC071_RS16435 (WP_226616287.1, 377 aa), LC071_RS22245 (WP_226612879.1, 346 aa)
- Gld, Glucose 1-dehydrogenase (COG2303; EC 1.1.5.9): LC071_RS06680 (WP_165997537.1, 559 aa)
- Gnl, Gluconolactonase (COG3386; EC 3.1.1.17): LC071_RS16830 (WP_226616222.1, 290 aa)
- GntF, Gluconate kinase (COG1070; EC 2.7.1.12): LC071_RS02010 (WP_226613534.1, 495 aa), LC071_RS09480 (WP_226615571.1, 477 aa), LC071_RS11470 (WP_226615943.1, 510 aa)
- Gad, Gluconate dehydratase (COG4948; EC 4.2.1.39): LC071_RS01480 (WP_226613304.1, 370 aa), LC071_RS06215 (WP_226615463.1, 366 aa), LC071_RS09815 (WP_226615632.1, 382 aa), LC071_RS18830 (WP_226612090.1, 382 aa)
- GarK, Glycerate 2-kinase (COG1929; EC 2.7.1.165): LC071_RS07610 (WP_306109483.1, 368 aa), LC071_RS08560 (WP_226615343.1, 379 aa), LC071_RS17005 (WP_306109130.1, 376 aa)
Not found in this genome: GntK (COG3265), CutA (COG1529), CutB (COG1319), CutC (COG2080), GckA (COG2379)
